Organism: candidate division MSBL1 archaeon SCGC-AAA259I14. Proteins placed by automatic annotation (unreviewed entries).

Other members. Genes: AKJ38_02845 (A0A133UR01)

Pathway: menaquinone biosynthesis (quinol/quinone metabolism) in candidate division MSBL1 archaeon SCGC-AAA259I14.
